Valine, leucine and isoleucine biosynthesis - Paenibacillus riograndensis
KEGG pathway pri00290
Organism: Paenibacillus riograndensis (Prokaryotes > Bacteria > Bacilli > Paenibacillus)
Genes are placed on KEGG's reference pathway by orthology. The organism may not use every step.
Class: Metabolism > Amino acid metabolism

## Valine/isoleucine biosynthesis, pyruvate => valine / 2-oxobutanoate => isoleucine (module M00019, complete in this genome)
1. Pyruvate => (S)-2-Acetolactate. (S)-2-Acetolactate + CO2 <=> 2 Pyruvate (R00226, EC 2.2.1.6). Catalysed by acetolactate synthase I/II/III large subunit: ilvB (PRIO_1586), PRIO_4515.
2. (S)-2-Acetolactate <=> 3-Hydroxy-3-methyl-2-oxobutanoic acid (R05071, EC 1.1.1.86). Catalysed by ketol-acid reductoisomerase: ilvC (PRIO_1588).
3. 3-Hydroxy-3-methyl-2-oxobutanoic acid <=> (R)-2,3-Dihydroxy-3-methylbutanoate. (R)-2,3-Dihydroxy-3-methylbutanoate + NADP+ <=> 3-Hydroxy-3-methyl-2-oxobutanoic acid + NADPH + H+ (R04440, EC 1.1.1.86). Catalysed by ketol-acid reductoisomerase: ilvC.
  Alternative to steps 2-3: (S)-2-Acetolactate => (R)-2,3-Dihydroxy-3-methylbutanoate. (R)-2,3-Dihydroxy-3-methylbutanoate + NADP+ <=> (S)-2-Acetolactate + NADPH + H+ (R04439, EC 1.1.1.86). Catalysed by ketol-acid reductoisomerase: ilvC.
4. (R)-2,3-Dihydroxy-3-methylbutanoate => 3-Methyl-2-oxobutanoic acid. (R)-2,3-Dihydroxy-3-methylbutanoate <=> 3-Methyl-2-oxobutanoic acid + H2O (R04441, EC 4.2.1.9). Catalysed by dihydroxy-acid dehydratase: ilvD (PRIO_2029).
5. 3-Methyl-2-oxobutanoic acid => L-Valine. L-Valine + 2-Oxoglutarate <=> 3-Methyl-2-oxobutanoic acid + L-Glutamate (R01214, EC 2.6.1.42). Catalysed by branched-chain amino acid aminotransferase: ilvE (PRIO_5359).
6. New starting compound: 2-Oxobutanoate => (S)-2-Aceto-2-hydroxybutanoate. Pyruvate + 2-Oxobutanoate <=> (S)-2-Aceto-2-hydroxybutanoate + CO2 (R08648, EC 2.2.1.6). Catalysed by acetolactate synthase I/II/III large subunit: ilvB, PRIO_4515.
7. (S)-2-Aceto-2-hydroxybutanoate <=> (R)-3-Hydroxy-3-methyl-2-oxopentanoate (R05069, EC 1.1.1.86). Catalysed by ketol-acid reductoisomerase: ilvC.
8. (R)-3-Hydroxy-3-methyl-2-oxopentanoate <=> (R)-2,3-Dihydroxy-3-methylpentanoate. (R)-2,3-Dihydroxy-3-methylpentanoate + NADP+ <=> (R)-3-Hydroxy-3-methyl-2-oxopentanoate + NADPH + H+ (R05068, EC 1.1.1.86). Catalysed by ketol-acid reductoisomerase: ilvC.
9. (R)-2,3-Dihydroxy-3-methylpentanoate => (S)-3-Methyl-2-oxopentanoic acid. (R)-2,3-Dihydroxy-3-methylpentanoate <=> (S)-3-Methyl-2-oxopentanoic acid + H2O (R05070, EC 4.2.1.9). Catalysed by dihydroxy-acid dehydratase: ilvD.
10. (S)-3-Methyl-2-oxopentanoic acid => L-Isoleucine. L-Isoleucine + 2-Oxoglutarate <=> (S)-3-Methyl-2-oxopentanoic acid + L-Glutamate (R02199, EC 2.6.1.42). Catalysed by branched-chain amino acid aminotransferase: ilvE.

## Leucine biosynthesis, 2-oxoisovalerate => 2-oxoisocaproate (module M00432, complete in this genome)
1. 3-Methyl-2-oxobutanoic acid + Acetyl-CoA => alpha-Isopropylmalate. alpha-Isopropylmalate + CoA <=> Acetyl-CoA + 3-Methyl-2-oxobutanoic acid + H2O (R01213, EC 2.3.3.13). Catalysed by 2-isopropylmalate synthase: leuA1 (PRIO_1246), leuA3 (PRIO_1589), PRIO_2567.
2. alpha-Isopropylmalate <=> (2R,3S)-3-Isopropylmalate. alpha-Isopropylmalate <=> 2-Isopropylmaleate + H2O (R03968, EC 4.2.1.33). Catalysed by 3-isopropylmalate/(R)-2-methylmalate dehydratase large subunit: leuC (PRIO_4418); 3-isopropylmalate/(R)-2-methylmalate dehydratase small subunit: leuD (PRIO_4417). Then: (2R,3S)-3-Isopropylmalate <=> 2-Isopropylmaleate + H2O (R04001, EC 4.2.1.33). Catalysed by 3-isopropylmalate/(R)-2-methylmalate dehydratase large subunit: leuC; 3-isopropylmalate/(R)-2-methylmalate dehydratase small subunit: leuD.
3. (2R,3S)-3-Isopropylmalate => 4-Methyl-2-oxopentanoate. (2R,3S)-3-Isopropylmalate + NAD+ <=> (2S)-2-Isopropyl-3-oxosuccinate + NADH + H+ (R04426, EC 1.1.1.85). Catalysed by 3-isopropylmalate dehydrogenase: leuB (PRIO_1597), leuB2 (PRIO_3528). Then: 4-Methyl-2-oxopentanoate + CO2 <=> (2S)-2-Isopropyl-3-oxosuccinate (R01652). Non-enzymatic.

## Isoleucine biosynthesis, pyruvate => 2-oxobutanoate (module M00535, partly present)
1. Pyruvate => (R)-2-Methylmalate. Reaction R07399. No gene is listed for this step.
2. (R)-2-Methylmalate => 2-Methylmaleate. (R)-2-Methylmalate <=> 2-Methylmaleate + H2O (R03896, EC 4.2.1.35). Catalysed by 3-isopropylmalate/(R)-2-methylmalate dehydratase large subunit: leuC; 3-isopropylmalate/(R)-2-methylmalate dehydratase small subunit: leuD.
3. 2-Methylmaleate => D-erythro-3-Methylmalate. 2-Methylmaleate + H2O <=> D-erythro-3-Methylmalate (R03898, EC 4.2.1.35). Catalysed by 3-isopropylmalate/(R)-2-methylmalate dehydratase large subunit: leuC; 3-isopropylmalate/(R)-2-methylmalate dehydratase small subunit: leuD.
4. D-erythro-3-Methylmalate => 2-Oxobutanoate. 2-Oxobutanoate + CO2 + NADH + H+ <=> D-erythro-3-Methylmalate + NAD+ (R00994, EC 1.1.1.85). Catalysed by 3-isopropylmalate dehydrogenase: leuB, leuB2.

## Further reactions
  L-Threonine => 2-Oxobutanoate. L-Threonine <=> 2-Oxobutanoate + Ammonia (R00996, EC 4.3.1.19). Catalysed by threonine dehydratase: ilvA (PRIO_0797).
  3-Methyl-2-oxobutanoic acid => L-Valine. L-Valine + H2O + NAD+ <=> 3-Methyl-2-oxobutanoic acid + Ammonia + NADH + H+ (R01434, EC 1.4.1.9). Catalysed by leucine dehydrogenase: ldh1 (PRIO_1162), ldh5 (PRIO_3732).
  (S)-3-Methyl-2-oxopentanoic acid => L-Isoleucine. L-Isoleucine + NAD+ + H2O <=> (S)-3-Methyl-2-oxopentanoic acid + Ammonia + NADH + H+ (R02196, EC 1.4.1.9). Catalysed by leucine dehydrogenase: ldh1, ldh5.
  L-Leucine <=> 4-Methyl-2-oxopentanoate. L-Leucine + H2O + NAD+ <=> 4-Methyl-2-oxopentanoate + Ammonia + NADH + H+ (R01088, EC 1.4.1.9). Catalysed by leucine dehydrogenase: ldh1, ldh5.
  L-Leucine <=> 4-Methyl-2-oxopentanoate. L-Leucine + 2-Oxoglutarate <=> 4-Methyl-2-oxopentanoate + L-Glutamate (R01090, EC 2.6.1.42). Catalysed by branched-chain amino acid aminotransferase: ilvE.

## Modules complete in this genome
  Valine/isoleucine biosynthesis, pyruvate => valine / 2-oxobutanoate => isoleucine (M00019)
  Isoleucine biosynthesis, threonine => 2-oxobutanoate => isoleucine (M00570)
  Leucine biosynthesis, 2-oxoisovalerate => 2-oxoisocaproate (M00432)
